Pentose and glucuronate interconversions - Bradyrhizobium diazoefficiens USDA 110
KEGG pathway bja00040
Organism: Bradyrhizobium diazoefficiens USDA 110 (Prokaryotes > Bacteria > Alphaproteobacteria > Bradyrhizobium)
Projected from a reference pathway through KEGG orthologs, so not all of it need apply to this organism.
Class: Metabolism > Carbohydrate metabolism

Pectin degradation (module M00081, partly present):
1. Pectin => Pectate. Pectin + n H2O <=> n Methanol + Pectate (R02362, EC 3.1.1.11). Catalysed by pectinesterase: blr1994.
2. Pectate => Digalacturonate. Pectate + H2O <=> Digalacturonate + Pectate (R02360, EC 3.2.1.15). Catalysed by polygalacturonase: blr1993.
3. Digalacturonate => D-Galacturonate. Reaction R07413. No gene is listed for this step.

Further reactions:
- UDP-glucose <=> UDP-glucuronate. UDP-glucose + H2O + 2 NAD+ <=> UDP-glucuronate + 2 NADH + 2 H+ (R00286, EC 1.1.1.22). Catalysed by UDPglucose 6-dehydrogenase: ugdH (blr2383), ugdH (bll8129).
- D-Xylulose <=> D-Xylulose 5-phosphate. ATP + D-Xylulose <=> ADP + D-Xylulose 5-phosphate (R01639, EC 2.7.1.17). Catalysed by xylulokinase: xylB (blr1119), bll5785.
- D-Glucose 1-phosphate => UDP-glucose. UTP + D-Glucose 1-phosphate <=> Diphosphate + UDP-glucose (R00289, EC 2.7.7.9). Catalysed by UTP--glucose-1-phosphate uridylyltransferase: exoN (blr1499).
- D-Fructuronate <=> D-Mannonate. D-Mannonate + NAD+ <=> D-Fructuronate + NADH + H+ (R02454, EC 1.1.1.57). Catalysed by fructuronate reductase: uxuB (blr6836).
- D-Mannonate <=> 2-Dehydro-3-deoxy-D-gluconate. D-Mannonate <=> 2-Dehydro-3-deoxy-D-gluconate + H2O (R05606, EC 4.2.1.8). Catalysed by mannonate dehydratase: uxuA (bll6830).
- D-Xylose => D-Xylonolactone. D-Xylose + NAD+ <=> D-Xylonolactone + NADH + H+ (R01429, EC 1.1.1.175). Catalysed by D-xylose 1-dehydrogenase: bll3388, blr4846.
- D-Xylonate <=> 2-Dehydro-3-deoxy-D-xylonate. D-Xylonate <=> 2-Dehydro-3-deoxy-D-xylonate + H2O (R02429, EC 4.2.1.82). Catalysed by xylonate dehydratase: bll3915.
- 2,5-Dioxopentanoate => 2-Oxoglutarate. 2,5-Dioxopentanoate + NAD+ + H2O <=> 2-Oxoglutarate + NADH + H+ (R11768, EC 1.2.1.-). Catalysed by alpha-ketoglutaric semialdehyde dehydrogenase: blr5873.
- D-Xylose <=> D-Xylulose (R01432, EC 5.3.1.5). Catalysed by xylose isomerase: xylA (blr1120).
- Pectate => D-Galacturonate. Pectate + H2O <=> D-Galacturonate + Pectate (R01982, EC 3.2.1.15). Catalysed by polygalacturonase: blr1993.
- 4-Deoxy-L-threo-hex-4-enopyranuronate <=> 5-Dehydro-4-deoxy-D-glucuronate (R13196, EC 4.2.99.25). Catalysed by unsaturated pyranuronate lyase: bll0129.
- 2-Dehydro-3-deoxy-D-gluconate <=> (4S)-4,6-Dihydroxy-2,5-dioxohexanoate. 2-Dehydro-3-deoxy-D-gluconate + NAD+ <=> (4S)-4,6-Dihydroxy-2,5-dioxohexanoate + NADH + H+ (R01542, EC 1.1.1.127). Catalysed by 2-dehydro-3-deoxy-D-gluconate 5-dehydrogenase: kduD (bll4353).
- D-Ribulose 5-phosphate <=> D-Xylulose 5-phosphate (R01529, EC 5.1.3.1). Catalysed by ribulose-phosphate 3-epimerase: blr2588, rpe (blr5680).
- D-Ribulose <=> D-Ribulose 5-phosphate. ATP + D-Ribulose <=> ADP + D-Ribulose 5-phosphate (R01526, EC 2.7.1.47). Catalysed by D-ribulokinase: blr3226.
- D-Ribulose 1-phosphate <=> Glycerone phosphate + Glycolaldehyde (R12696, EC 4.1.2.17). Catalysed by L-fuculose-phosphate aldolase: blr3542, bll6170.
- L-Ribulose 5-phosphate <=> L-Xylulose 5-phosphate (R03244, EC 5.1.3.22). Catalysed by L-ribulose-5-phosphate 3-epimerase: blr5974.
- Ribitol <=> D-Ribulose. Ribitol + NAD+ <=> D-Ribulose + NADH + H+ (R01895, EC 1.1.1.56). Catalysed by ribitol 2-dehydrogenase: rdh (bll6662).
